Carbohydrate-active enzymes of one genome, by CAZy family (locus or protein name [GenBank protein]).
Glycoside Hydrolases (GH) in 46 proteins; GlycosylTransferases (GT) in 43 proteins; Carbohydrate Esterases (CE) in 3 proteins; Carbohydrate-Binding Modules (CBM) in 12 proteins

GH1
  AV95_16630 [AHU41819.1]
  AV95_20785 [AHU42507.1]
GH3
  AV95_12285 [AHU41108.1]
  AV95_10705 [AHU40841.1]
GH4
  AV95_10040 [AHU40728.1]
  AV95_23645 [AHU42960.1]
GH8
  AV95_19845 [AHU42351.1]
GH13
  AV95_08720 [AHU40498.1]
  AV95_20145 (MalS) [AHU42400.1]
  AV95_06085 [AHU40067.1]
  AV95_24385 [AHU43089.1]
GH18+CBM5
  AV95_00095 [AHU39083.1]
GH19
  AV95_06740 (fragment) [AHU40177.1]
GH19+CBM73
  AV95_01360 [AHU39297.1]
GH23
  AV95_07195 (EmtA) [AHU40248.1]
  AV95_14610 [AHU41472.1]
  AV95_25185 [AHU43208.1]
  AV95_15635 [AHU41646.1]
  AV95_17010 (MltC) [AHU41880.1]
GH23+CBM50+CBM50
  AV95_01495 (MltD) [AHU39318.1]
GH24
  AV95_19770 (fragment) [AHU42339.1]
  AV95_06645 [AHU40164.1]
GH31
  AV95_20615 [AHU42485.1]
  AV95_00230 [AHU39106.1]
  AV95_22115 [AHU42719.1]
GH33
  AV95_10455 [AHU40801.1]
GH37
  AV95_19760 (TreF) [AHU42337.1]
  AV95_07210 (TreA) (fragment) [AHU43241.1]
GH43
  AV95_00875 [AHU39211.1]
GH73
  AV95_10860 (FlgJ) [AHU40869.1]
  AV95_20135 [AHU42399.1]
GH77
  AV95_19275 (MalQ) [AHU42254.1]
GH102
  AV95_16270 (MltA) [AHU41758.1]
GH103
  AV95_15380 [AHU41598.1]
GH105
  AV95_06370 [AHU40113.1]
GH108
  AV95_08165 [AHU40401.1]
  AV95_00085 [AHU39081.1]
GH127
  AV95_20225 [AHU42415.1]
GH186
  AV95_11040 (MdoG) [AHU40901.1]
  AV95_08355 (MdoD) [AHU40434.1]
GHnc
  AV95_20905 [AHU42526.1]
GT1
  AV95_15040 [AHU41544.1]
GT2
  AV95_20395 [AHU42445.1]
  AV95_03020 [AHU39577.1]
  AV95_12010 [AHU41060.1]
  AV95_11855 [AHU41033.1]
  AV95_11035 [AHU40900.1]
  AV95_11990 [AHU41056.1]
  AV95_11845 [AHU41031.1]
  AV95_13550 (short fragment) [AHU41310.1]
  AV95_19855 (BcsA) [AHU42353.1]
  AV95_26100 [AML86924.1]
GT4
  AV95_11850 [AHU41032.1]
  AV95_20470 [AHU42460.1]
  AV95_11965 [AHU41052.1]
  AV95_20430 [AHU42452.1]
  AV95_20455 [AHU42457.1]
  AV95_11930 [AHU41047.1]
GT5
  AV95_19380 (GlgA) [AHU42275.1]
GT8
  AV95_20445 [AHU42455.1]
  AV95_20450 [AHU42456.1]
GT9
  AV95_20420 [AHU42450.1]
  AV95_20475 [AHU42461.1]
  AV95_20415 [AHU42449.1]
GT19
  AV95_01340 (LpxB) [AHU39293.1]
GT20
  AV95_06275 [AHU40097.1]
GT26
  AV95_21595 [AHU42641.1]
GT28
  AV95_00755 (MurG) [AHU39191.1]
GT30
  AV95_20480 [AHU42462.1]
GT35
  AV95_19375 [AHU42274.1]
  AV95_19280 [AHU42255.1]
GT51
  AV95_01125 (MrcB) [AHU39253.1]
  AV95_19160 (MrcA) [AHU42235.1]
  AV95_18200 (MtgA) [AHU42081.1]
  AV95_26160 [AML86937.1]
GT56
  AV95_21585 [AHU42639.1]
GT73
  AV95_20435 [AHU42453.1]
GT83
  AV95_12985 (ArnT) [AHU41221.1]
GT119
  AV95_00750 [AHU39190.1]
  AV95_03435 [AHU39648.1]
GT120
  AV95_21590 [AHU42640.1]
GT121
  AV95_20425 [AHU42451.1]
GTnc
  AV95_12000 [AHU41058.1]
  AV95_22915 [AHU42845.1]
CE8
  AV95_04210 [AHU39766.1]
CE9
  AV95_03680 (NagA) [AHU39684.1]
CE11
  AV95_00785 (LpxC) [AHU39196.1]
CBM34+GH13
  AV95_02180 [AHU39430.1]
CBM48+GH13
  AV95_08725 [AHU40499.1]
  AV95_08715 [AHU40497.1]
  AV95_19390 [AHU42277.1]
  AV95_19395 [AHU42278.1]
CBM50
  AV95_06480 [AHU40134.1]
  AV95_16555 [AHU41805.1]
  AV95_15880 (NlpD) [AHU41692.1]
  AV95_15160 [AHU41565.1]

Name of this entry: Salmonella enterica subsp. enterica serovar Enteritidis str. EC20120927.